Pyridoxal 5'-phosphate biosynthesis in Mycetocola reblochoni REB411

Class: Cofactor biosynthesis. Proteins placed by automatic annotation (unreviewed entries).

Member: pyridoxal 5'-phosphate synthase (glutamine hydrolyzing) (EC 4.3.3.6). Genes: pdxS (FM119_05050, A0A1R4J351)
  aldehydo-D-ribose 5-phosphate + D-glyceraldehyde 3-phosphate + L-glutamine = pyridoxal 5'-phosphate + L-glutamate + phosphate + 3 H2O + H(+) [RHEA:31507]
Member: pyridoxal 5'-phosphate synthase (glutamine hydrolyzing) (EC 4.3.3.6); glutaminase (EC 3.5.1.2). Genes: pdxT (FM119_05055, A0A1R4J322)
  aldehydo-D-ribose 5-phosphate + D-glyceraldehyde 3-phosphate + L-glutamine = pyridoxal 5'-phosphate + L-glutamate + phosphate + 3 H2O + H(+) [RHEA:31507]
  L-glutamine + H2O = L-glutamate + NH4(+) [RHEA:15889]
